Organism: Cnuibacter physcomitrellae. Proteins placed by automatic annotation (unreviewed entries).

Sub-pathway: FAD from FMN
Step 1 of 1: FAD synthase (EC 2.7.7.2); riboflavin kinase (EC 2.7.1.26). Genes: B5808_10275 (A0A1X9LR08)
  FMN + ATP + H(+) = FAD + diphosphate [RHEA:17237]
  riboflavin + ATP = FMN + ADP + H(+) [RHEA:14357]

Pathway: FAD biosynthesis (cofactor biosynthesis) in Cnuibacter physcomitrellae.
